A KEGG organism pathway
Organism: Aneurinibacillus sp. XH2 (Prokaryotes > Bacteria > Bacilli > Aneurinibacillus)
Projected from a reference pathway through KEGG orthologs, so not all of it need apply to this organism.

## Reactions
Chloroacetaldehyde => Chloroacetic acid. Chloroacetaldehyde + NAD+ + H2O <=> Chloroacetic acid + NADH + H+ (R05286, EC 1.2.1.3). Catalysed by aldehyde dehydrogenase (NAD+): ACH33_09655, ACH33_13110.
trans-3-Chloro-2-propene-1-ol => trans-3-Chloroallyl aldehyde. trans-3-Chloro-2-propene-1-ol + NAD+ <=> trans-3-Chloroallyl aldehyde + NADH + H+ (R05233, EC 1.1.1.1). Catalysed by alcohol dehydrogenase: ACH33_10715.
trans-3-Chloroallyl aldehyde => trans-3-Chloroacrylic acid. trans-3-Chloroallyl aldehyde + H2O <=> trans-3-Chloroacrylic acid + 2 H+ (R05237, EC 1.2.1.3). Catalysed by aldehyde dehydrogenase (NAD+): ACH33_09655, ACH33_13110.
cis-3-Chloro-2-propene-1-ol => cis-3-Chloroallyl aldehyde. cis-3-Chloro-2-propene-1-ol + NAD+ <=> cis-3-Chloroallyl aldehyde + NADH + H+ (R05234, EC 1.1.1.1). Catalysed by alcohol dehydrogenase: ACH33_10715.
cis-3-Chloroallyl aldehyde => cis-3-Chloroacrylic acid. cis-3-Chloroallyl aldehyde + H2O <=> cis-3-Chloroacrylic acid + 2 H+ (R05238, EC 1.2.1.3). Catalysed by aldehyde dehydrogenase (NAD+): ACH33_09655, ACH33_13110.

Name of this pathway: Chloroalkane and chloroalkene degradation - Aneurinibacillus sp. XH2
KEGG pathway anx00625
Class: Metabolism > Xenobiotics biodegradation and metabolism
